Organism: Manihot esculenta

Inferred computationally, by protein orthology, from the curated rice pathway; names of forms and residue numbers follow that pathway's proteins.

Steps (the source gives no order; links and order are inferred where one step's product is used by another):

Step 1. JAZ/MYC binds NINJA
Reaction: JAZ/MYC complex + NINJA => JAZ/MYC/NINJA complex
Takes place in: nucleoplasm
Where:
  JAZ/MYC complex = complex of Ghost homologue of JAZ, MYC like
  MYC like = any of Homologues of MYC like (OS01G0235700), Homologues of MYC2
  Homologues of MYC like (OS01G0235700) = any of LOC110614518, LOC110615581, LOC110611147
  Homologues of MYC2 = any of LOC110604711, LOC110601933
  NINJA = any of Homologues of NINJA (Os03g0419100), Homologues of NINJA (Os05g0558800), Homologues of NINJA (Os07g0602900)
  Homologues of NINJA (Os03g0419100) = any of LOC110629713, LOC110631308, LOC110616028, LOC110609011
  Homologues of NINJA (Os05g0558800) = any of LOC110604132, LOC110611826
  Homologues of NINJA (Os07g0602900) = any of LOC110616028, LOC110629713, LOC110609011
  JAZ/MYC/NINJA complex = complex of JAZ/MYC complex, NINJA
Followed by: step 2

Step 2. JAZ/MYC/NINJA binds TPL
Reaction: JAZ/MYC/NINJA complex + TPL => JAZ/MYC/NINJA/TPL complex
Takes place in: nucleoplasm
Where:
  TPL = any of Homologues of TPL/TPR1 (Os01g0254100), Homologues of TPL/TPR2
  Homologues of TPL/TPR1 (Os01g0254100) = any of LOC110622609, LOC110621014
  Homologues of TPL/TPR2 = any of LOC110623709, LOC110620586
  JAZ/MYC/NINJA/TPL complex = complex of JAZ/MYC/NINJA complex, TPL
Followed by: step 3

Step 3. JAZ/MYC/NINJA/TPL binds HDA19
Reaction: JAZ/MYC/NINJA/TPL complex + HDA19 like => JAZ/MYC/NINJA/TPL - HDA19
Takes place in: nucleoplasm
Where:
  HDA19 like = any of LOC110611852, LOC110599692
  JAZ/MYC/NINJA/TPL - HDA19 = complex of JAZ/MYC/NINJA/TPL complex, HDA19 like
Followed by: step 4

Step 4. MYC induced transcription of JA induced genes
Reaction: MYC like => MYC induced transcription
Takes place in: nucleoplasm
Inhibitors (-): JAZ/MYC/NINJA/TPL - HDA19

Step 5. Jasmonate conjugation
Reaction: (-)-jasmonate + ATP + L-Ile => Jasmonyl-isoleucine + AMP + PPi
Takes place in: cytosol
Enzyme or catalyst: Homologues of JAR1 (Os01g0221100), ligase activity, forming carbon-nitrogen bonds (EC 6.3)
Where:
  L-Ile = L-isoleucine zwitterion
  Jasmonyl-isoleucine = (-)-Jasmonoyl-L-isoleucine
  Homologues of JAR1 (Os01g0221100) = any of LOC110614736, LOC110615559
Followed by: step 6

Step 6. COI1 binds JA-Ile conjugate
Reaction: Homologues of Os01g0853400 [cytosol] + Jasmonyl-isoleucine [cytosol] => COI1 bound to JA-Ile [cytoplasm]
Where:
  Homologues of Os01g0853400 = any of LOC110618741, LOC110624754
  COI1 bound to JA-Ile = complex of jasmonoyl-isoleucine, Homologues of Os01g0853400
  jasmonoyl-isoleucine = (-)-Jasmonoyl-L-isoleucine

Step 7. Transcription of OsOPR
Reaction: LOC110611951 => Transcription of OsOPR
Takes place in: nucleoplasm
Activators (+): MYC like
Inhibitors (-): JAZ/MYC complex

Step 8. Transcription of PDF 2.1 like
Outputs: Homologues of PDF2.1 Like (Os03g0130300)
Takes place in: nucleoplasm
Activators (+): Homologues of ORA59/ERF Like (Os03g0150200)
Where:
  Homologues of PDF2.1 Like (Os03g0130300) = any of LOC110608529, LOC110606313
  Homologues of ORA59/ERF Like (Os03g0150200) = any of LOC110612262, LOC110630472, LOC110602675

Step 9. SLR1 (Os03g0707600) [cytosol] Transcription repression by SLR1 [nucleoplasm]
Reaction: Homologues of SLR1 (Os03g0707600) [cytosol] => Transcription repression by SLR1 [nucleoplasm]
Where:
  Homologues of SLR1 (Os03g0707600) = any of LOC110625169, LOC110605206, LOC110601687

Step 10. ORA59/ERF Like [nucleoplasm] upregulation of ERF [nucleoplasm]
Reaction: Homologues of ORA59/ERF Like (Os03g0150200) => upregulation of ERF
Takes place in: nucleoplasm

Participating genes (30): LOC110599692, LOC110601687, LOC110601933, LOC110602675, LOC110604132, LOC110604711, LOC110605206, LOC110606313, LOC110608529, LOC110609011, LOC110611147, LOC110611826, LOC110611852, LOC110611951, LOC110612262, LOC110614518, LOC110614736, LOC110615559, LOC110615581, LOC110616028, LOC110618741, LOC110620586, LOC110621014, LOC110622609, LOC110623709, LOC110624754, LOC110625169, LOC110629713, LOC110630472, LOC110631308

These steps make up the pathway: Jasmonic acid signaling
Plant Reactome R-MES-6787011

Part of: Hormone signaling, transport, and metabolism